Taurine and hypotaurine metabolism - Pediococcus pentosaceus ATCC 25745
KEGG pathway ppe00430
Organism: Pediococcus pentosaceus ATCC 25745 (Prokaryotes > Bacteria > Bacilli > Pediococcus)
The steps and any description are KEGG's general ones. This genome's genes are matched to them by orthology.
Class: Metabolism > Metabolism of other amino acids

Phosphate acetyltransferase-acetate kinase pathway, acetyl-CoA => acetate (module M00579, complete in this genome):
1. Acetyl-CoA <=> Acetyl phosphate. Acetyl-CoA + Orthophosphate <=> CoA + Acetyl phosphate (R00230, EC 2.3.1.8). Catalysed by phosphate acetyltransferase: PEPE_0337.
2. Acetyl phosphate <=> Acetate. ATP + Acetate <=> ADP + Acetyl phosphate (R00315, EC 2.7.2.1). Catalysed by acetate kinase: PEPE_0336, PEPE_1822.

Further reactions:
L-Alanine <=> Pyruvate. L-Alanine + NAD+ + H2O <=> Pyruvate + Ammonia + NADH + H+ (R00396, EC 1.4.1.1). Catalysed by alanine dehydrogenase: PEPE_0166.

Modules complete in this genome:
Phosphate acetyltransferase-acetate kinase pathway, acetyl-CoA => acetate (M00579)
